Chorismate biosynthesis in Aspergillus heteromorphus CBS 117.55

Class: Metabolic intermediate biosynthesis. Proteins placed by automatic annotation (unreviewed entries).

Sub-pathway: chorismate from D-erythrose 4-phosphate and phosphoenolpyruvate
Step 1 of 7: 3-deoxy-7-phosphoheptulonate synthase (EC 2.5.1.54). Genes: BO70DRAFT_334028 (A0A317WIC4)
  D-erythrose 4-phosphate + phosphoenolpyruvate + H2O = 7-phospho-2-dehydro-3-deoxy-D-arabino-heptonate + phosphate [RHEA:14717]
Step 6 of 7: 3-phosphoshikimate 1-carboxyvinyltransferase (EC 2.5.1.19); 3-dehydroquinate synthase (EC 4.2.3.4); 3-dehydroquinate dehydratase (EC 4.2.1.10); shikimate dehydrogenase (NADP(+)) (EC 1.1.1.25); shikimate kinase (EC 2.7.1.71). Genes: BO70DRAFT_324111 (A0A317UWM6)
  3-phosphoshikimate + phosphoenolpyruvate = 5-O-(1-carboxyvinyl)-3-phosphoshikimate + phosphate [RHEA:21256]
  7-phospho-2-dehydro-3-deoxy-D-arabino-heptonate = 3-dehydroquinate + phosphate [RHEA:21968]
  3-dehydroquinate = 3-dehydroshikimate + H2O [RHEA:21096]
  shikimate + NADP(+) = 3-dehydroshikimate + NADPH + H(+) [RHEA:17737]
  shikimate + ATP = 3-phosphoshikimate + ADP + H(+) [RHEA:13121]
Step 7 of 7: chorismate synthase (EC 4.2.3.5). Genes: BO70DRAFT_340060 (A0A317VWC9)
  5-O-(1-carboxyvinyl)-3-phosphoshikimate = chorismate + phosphate [RHEA:21020]
